Cysteine and methionine metabolism - Macrococcoides caseolyticum
KEGG pathway mcl00270
Organism: Macrococcoides caseolyticum (Prokaryotes > Bacteria > Bacilli > Macrococcoides)
Projected from a reference pathway through KEGG orthologs, so not all of it need apply to this organism.
Class: Metabolism > Amino acid metabolism

Cysteine and methionine are sulfur-containing amino acids. Cysteine is synthesized from serine through different pathways in different organism groups. In bacteria and plants, cysteine is converted from serine (via acetylserine) by transfer of hydrogen sulfide. In animals, methionine-derived homocysteine is used as sulfur source and its condensation product with serine (cystathionine) is converted to cysteine. Cysteine is metabolized to pyruvate in multiple routes. Methionine is an essential amino acid, which animals cannot synthesize. In bacteria and plants, methionine is synthesized from aspartate. S-Adenosylmethionine (SAM), synthesized from methionine and ATP, is a methyl group donor in many important transfer reactions including DNA methylation for regulation of gene expression. SAM may also be used to regenerate methionine in the methionine salvage pathway.

Cysteine biosynthesis, serine => cysteine (module M00021, complete in this genome):
Step 1: L-Serine <=> O-Acetyl-L-serine. L-Serine + Acetyl-CoA <=> O-Acetyl-L-serine + CoA (R00586, EC 2.3.1.30). Catalysed by serine O-acetyltransferase: cysE (MCCL_1879).
Step 2: O-Acetyl-L-serine + Hydrogen sulfide => L-Cysteine. O-Acetyl-L-serine + Hydrogen sulfide <=> L-Cysteine + Acetate (R00897, EC 2.5.1.47). Catalysed by cysteine synthase: cysK (MCCL_1900).

Methionine biosynthesis, aspartate => homoserine => methionine (module M00017, partly present):
Step 1: L-Aspartate => 4-Phospho-L-aspartate. ATP + L-Aspartate <=> ADP + 4-Phospho-L-aspartate (R00480, EC 2.7.2.4). Catalysed by aspartate kinase: thrA (MCCL_0984), lysC (MCCL_1048).
Step 2: 4-Phospho-L-aspartate => L-Aspartate 4-semialdehyde. L-Aspartate 4-semialdehyde + Orthophosphate + NADP+ <=> 4-Phospho-L-aspartate + NADPH + H+ (R02291, EC 1.2.1.11). Catalysed by aspartate-semialdehyde dehydrogenase: asd (MCCL_1049).
Step 3: L-Aspartate 4-semialdehyde <=> L-Homoserine. L-Homoserine + NAD+ <=> L-Aspartate 4-semialdehyde + NADH + H+ (R01773, EC 1.1.1.3). Catalysed by homoserine dehydrogenase: MCCL_0985. Alternatively: L-Homoserine + NADP+ <=> L-Aspartate 4-semialdehyde + NADPH + H+ (R01775, EC 1.1.1.3). Catalysed by homoserine dehydrogenase: MCCL_0985.
Step 4: L-Homoserine <=> O-Succinyl-L-homoserine. Succinyl-CoA + L-Homoserine <=> CoA + O-Succinyl-L-homoserine (R01777, EC 2.3.1.46). Catalysed by homoserine O-succinyltransferase/O-acetyltransferase: MCCL_0059.
Step 5: O-Succinyl-L-homoserine => L-Cystathionine. Reaction R03260. No gene is listed for this step.
Step 6: From the product of step 3: L-Homoserine => O-Phospho-L-homoserine. ATP + L-Homoserine <=> ADP + O-Phospho-L-homoserine (R01771, EC 2.7.1.39). Catalysed by homoserine kinase: MCCL_0987.
Step 7: O-Phospho-L-homoserine => L-Cystathionine. Reaction R13363. No gene is listed for this step.
Step 8: L-Cystathionine => L-Homocysteine. L-Cystathionine + H2O <=> L-Homocysteine + Ammonia + Pyruvate (R01286, EC 4.4.1.13). Catalysed by cysteine-S-conjugate beta-lyase: MCCL_1427.
Step 9: L-Homocysteine => L-Methionine. Reaction R00946 or R04405. No gene is listed for this step.

Cysteine biosynthesis, methionine => cysteine (module M00609, partly present):
Step 1: L-Methionine => S-Adenosyl-L-methionine. Orthophosphate + Diphosphate + S-Adenosyl-L-methionine <=> ATP + L-Methionine + H2O (R00177, EC 2.5.1.6). Catalysed by S-adenosylmethionine synthetase: metK (MCCL_1498).
Step 2: S-Adenosyl-L-methionine => S-Adenosyl-L-homocysteine. Reaction R10404. No gene is listed for this step.
Step 3: S-Adenosyl-L-homocysteine => S-Ribosyl-L-homocysteine. S-Adenosyl-L-homocysteine + H2O <=> S-Ribosyl-L-homocysteine + Adenine (R00194, EC 3.2.2.9). Catalysed by adenosylhomocysteine nucleosidase: MCCL_1248.
Step 4: S-Ribosyl-L-homocysteine => L-Homocysteine. S-Ribosyl-L-homocysteine <=> (S)-4,5-Dihydroxypentane-2,3-dione + L-Homocysteine (R01291, EC 4.4.1.21). Catalysed by S-ribosylhomocysteine lyase: MCCL_1791.
Step 5: L-Homocysteine => L-Cystathionine. O-Acetyl-L-serine + L-Homocysteine <=> L-Cystathionine + Acetate (R10305, EC 2.5.1.134). Catalysed by cystathionine beta-synthase (O-acetyl-L-serine): MCCL_1789.
Step 6: L-Cystathionine <=> L-Cysteine. L-Cystathionine + H2O <=> L-Cysteine + Ammonia + 2-Oxobutanoate (R01001, EC 4.4.1.1). Catalysed by cystathionine gamma-lyase / homocysteine desulfhydrase: MCCL_1790.

Further reactions:
- S-Adenosyl-L-methionine => S-Adenosylmethioninamine. S-Adenosyl-L-methionine + H+ <=> S-Adenosylmethioninamine + CO2 (R00178, EC 4.1.1.50). Catalysed by S-adenosylmethionine decarboxylase: MCCL_1662.
- S-Adenosylmethioninamine => 5'-Methylthioadenosine. S-Adenosylmethioninamine + Putrescine <=> 5'-Methylthioadenosine + Spermidine (R01920, EC 2.5.1.16). Catalysed by spermidine synthase: MCCL_1663.
- 5'-Methylthioadenosine => 5-Methylthio-D-ribose. 5'-Methylthioadenosine + H2O <=> Adenine + 5-Methylthio-D-ribose (R01401, EC 3.2.2.9). Catalysed by adenosylhomocysteine nucleosidase: MCCL_1248.
- 5'-Methylthioadenosine => S-Methyl-5-thio-D-ribose 1-phosphate. 5'-Methylthioadenosine + Orthophosphate <=> Adenine + S-Methyl-5-thio-D-ribose 1-phosphate (R01402, EC 2.4.2.28). Catalysed by purine-nucleoside/S-methyl-5'-thioadenosine phosphorylase / adenosine deaminase: MCCL_0759.
- 4-Methylthio-2-oxobutanoic acid <=> L-Methionine. L-Glutamine + 4-Methylthio-2-oxobutanoic acid <=> 2-Oxoglutaramate + L-Methionine (R12507, EC 2.6.1.117). Catalysed by L-glutamine---4-(methylsulfanyl)-2-oxobutanoate aminotransferase: MCCL_0180.
- S-Adenosyl-L-methionine => S-Adenosyl-L-homocysteine. S-Adenosyl-L-methionine + DNA cytosine <=> S-Adenosyl-L-homocysteine + 5-Methylcytosine in DNA (R04858, EC 2.1.1.37). Catalysed by DNA (cytosine-5)-methyltransferase 1: hsdM (MCCL_1477).
- Methanethiol => L-Methionine. O-Acetyl-L-homoserine + Methanethiol <=> L-Methionine + Acetate (R00651, EC 2.5.1.49). Catalysed by O-acetylhomoserine (thiol)-lyase: MCCL_0060.
- L-Homocysteine => L-Methionine. S-Methyl-L-methionine + L-Homocysteine <=> 2 L-Methionine (R11063, EC 2.1.1.10). Catalysed by homocysteine S-methyltransferase: MCCL_0330.
- L-Homoserine => O-Acetyl-L-homoserine. Acetyl-CoA + L-Homoserine <=> CoA + O-Acetyl-L-homoserine (R01776, EC 2.3.1.31). Catalysed by homoserine O-succinyltransferase/O-acetyltransferase: MCCL_0059.
- O-Acetyl-L-homoserine => L-Homocysteine. O-Acetyl-L-homoserine + Hydrogen sulfide <=> L-Homocysteine + Acetate (R01287, EC 2.5.1.49). Catalysed by O-acetylhomoserine (thiol)-lyase: MCCL_0060.
- O-Acetyl-L-homoserine => L-Homocysteine. O-Acetyl-L-homoserine + Thiosulfate + Thioredoxin + H+ <=> L-Homocysteine + Sulfite + Thioredoxin disulfide + Acetate (R02026). Catalysed by O-acetylhomoserine (thiol)-lyase: MCCL_0060.
- 2-Oxobutanoate <=> (S)-2-Aminobutanoate. (S)-2-Aminobutanoate + 2-Oxoglutarate <=> 2-Oxobutanoate + L-Glutamate (R10991, EC 2.6.1.42). Catalysed by branched-chain amino acid aminotransferase: ilvE (MCCL_1855).
- L-Cysteine <=> Pyruvate. L-Cysteine + H2O <=> Hydrogen sulfide + Pyruvate + Ammonia (R00782, EC 4.4.1.1, 4.4.1.13). Catalysed by cysteine-S-conjugate beta-lyase: MCCL_1427; cystathionine gamma-lyase / homocysteine desulfhydrase: MCCL_1790.
- Mercaptopyruvate => 3-Mercaptolactate. 3-Mercaptolactate + NAD+ <=> Mercaptopyruvate + NADH + H+ (R03104, EC 1.1.1.27). Catalysed by L-lactate dehydrogenase: lctD (MCCL_0163), MCCL_0255.
- Mercaptopyruvate => Pyruvate. Mercaptopyruvate + Thioredoxin <=> Hydrogen sulfide + Pyruvate + Thioredoxin disulfide (R03105, EC 2.8.1.2). Catalysed by thiosulfate/3-mercaptopyruvate sulfurtransferase: MCCL_1088.
- L-Cystine => Thiocysteine. L-Cystine + H2O <=> Pyruvate + Ammonia + Thiocysteine (R02408, EC 4.4.1.1, 4.4.1.13). Catalysed by cysteine-S-conjugate beta-lyase: MCCL_1427; cystathionine gamma-lyase / homocysteine desulfhydrase: MCCL_1790.
- L-Serine => Dehydroalanine. L-Serine <=> Dehydroalanine + H2O (R00590, EC 4.3.1.17). Catalysed by L-serine dehydratase: sdhB (MCCL_0809), sdhA (MCCL_0810).
- O-Phospho-L-serine => L-Cysteine. O-Phospho-L-serine + Hydrogen sulfide <=> L-Cysteine + Orthophosphate (R07274, EC 2.5.1.47). Catalysed by cysteine synthase: cysK.
- L-Methionine S-oxide => L-Methionine. L-Methionine + Thioredoxin disulfide + H2O <=> L-Methionine S-oxide + Thioredoxin (R02025, EC 1.8.4.14). Catalysed by L-methionine (R)-S-oxide reductase: MCCL_1389.
- (2R)-3-Sulfolactate <=> 3-Sulfopyruvate. (2R)-3-Sulfolactate + NAD+ <=> 3-Sulfopyruvate + NADH + H+ (R07136, EC 1.1.1.37). Catalysed by malate dehydrogenase: MCCL_1360.

Modules complete in this genome:
- Cysteine biosynthesis, serine => cysteine (M00021)
